Hydrogen sulfide biosynthesis in Streptomyces mutabilis

Class: Sulfur metabolism. Proteins placed by automatic annotation (unreviewed entries).

Sub-pathway: sulfite from sulfate
Step 2 of 3: adenylyl-sulfate kinase (EC 2.7.1.25). Genes: cysC (FM21_19700, A0A086MVZ9)
  adenosine 5'-phosphosulfate + ATP = 3'-phosphoadenylyl sulfate + ADP + H(+) [RHEA:24152]
